# Ubiquinone and other terpenoid-quinone biosynthesis - Thermotoga maritima MSB8
KEGG pathway tmi00130
Organism: Thermotoga maritima MSB8 (Prokaryotes > Bacteria > Thermotogota > Thermotoga)
The steps and any description are KEGG's general ones. This genome's genes are matched to them by orthology.
Class: Metabolism > Metabolism of cofactors and vitamins

Ubiquinone (UQ), also called coenzyme Q, and plastoquinone (PQ) are electron carriers in oxidative phosphorylation and photosynthesis, respectively. The quinoid nucleus of ubiquinone is derived from the shikimate pathway; 4-hydroxybenzoate is directly formed from chorismate in bacteria, while it can be formed from either chorismate or tyrosine in yeast. The following biosynthesis of terpenoid moiety involves reactions of prenylation, decarboxylation, and three hydroxylations alternating with three methylations. The order of these reactions are somewhat different between bacteria and yeast. Phylloquinone (vitamin K1), menaquinone (vitamin K2), and tocopherol (vitamin E) are fat-soluble vitamins. Phylloquinone is a compound present in all photosynthetic plants serving as a cofactor for photosystem I-mediated electron transport. Menaquinone is an obligatory component of the electron-transfer pathway in bacteria.

## Reactions
  2-Methoxy-6-all-trans-polyprenyl-1,4-benzoquinol => 5-Methoxy-2-methyl-3-(all-trans-polyprenyl)benzene-1,4-diol. S-Adenosyl-L-methionine + 2-Methoxy-6-all-trans-polyprenyl-1,4-benzoquinol <=> S-Adenosyl-L-homocysteine + 5-Methoxy-2-methyl-3-(all-trans-polyprenyl)benzene-1,4-diol (R09737, EC 2.1.1.201). Catalysed by demethylmenaquinone methyltransferase / 2-methoxy-6-polyprenyl-1,4-benzoquinol methylase: THEMA_00885.
  1,4-Dihydroxy-2-naphthoate + all-trans-Polyprenyl diphosphate => Demethylmenaquinol. all-trans-Polyprenyl diphosphate + 1,4-Dihydroxy-2-naphthoate <=> Demethylmenaquinol + Diphosphate + CO2 (R10757, EC 2.5.1.74). Catalysed by 1,4-dihydroxy-2-naphthoate polyprenyltransferase: THEMA_06650.
  Demethylmenaquinol => Menaquinol. Demethylmenaquinol + S-Adenosyl-L-methionine <=> Menaquinol + S-Adenosyl-L-homocysteine (R09736, EC 2.1.1.163). Catalysed by demethylmenaquinone methyltransferase / 2-methoxy-6-polyprenyl-1,4-benzoquinol methylase: THEMA_00885.
  2-Polyprenyl-6-methoxy-1,4-benzoquinone + S-Adenosyl-L-methionine <=> 2-Polyprenyl-3-methyl-6-methoxy-1,4-benzoquinone + S-Adenosyl-L-homocysteine (R08774). Catalysed by demethylmenaquinone methyltransferase / 2-methoxy-6-polyprenyl-1,4-benzoquinol methylase: THEMA_00885.
